AGORA2 Eubacterium plexicaudatum ASF492: Ubiquinone and other terpenoid-quinone biosynthesis
Organism: Eubacterium plexicaudatum ASF492
11 reactions and 1 gene.

1. 2-octaprenyl-6-methoxyphenol hydroxylase (anaerobic) (OMPHHX3), EC 1.14.13.-
   2-Octaprenyl-6-methoxyphenol + 2 ATP + 3 H2O + NAD+ => 2-Octaprenyl-6-methoxy-1,4-benzoquinol + 2 ADP + 3 H+ + NADH + 2 phosphate  (cytosol)

2. 2-Octaprenyl-6-methoxy-benzoquinol methylase (OMBZLM), EC 2.1.1.201
   2-Octaprenyl-6-methoxy-1,4-benzoquinol + S-Adenosyl-L-methionine => 2-Octaprenyl-3-methyl-6-methoxy- 1,4-benzoquinol + S-Adenosyl-L-homocysteine + H+  (cytosol)
   MetaNetX MNXR69584

3. 2-Octaprenyl-3-methyl-6-methoxy-1,4-benzoquinol hydroxylase (anaerobic) (OMMBLHX3), EC 1.14.13.-
   2-Octaprenyl-3-methyl-6-methoxy- 1,4-benzoquinol + 2 ATP + 3 H2O + NAD+ => 2-Octaprenyl-3-methyl-5-hydroxy-6-methoxy-1,4-benzoquinol + 2 ADP + 3 H+ + NADH + 2 phosphate  (cytosol)
   MetaNetX MNXR69587

4. 3-Dimethylubiquinonol 3-methyltransferase (DMQMT), EC 2.1.1.64
   2-Octaprenyl-3-methyl-5-hydroxy-6-methoxy-1,4-benzoquinol + S-Adenosyl-L-methionine => S-Adenosyl-L-homocysteine + H+ + Ubiquinol-8  (cytosol)
   MetaNetX MNXR1632

5. S-adenosylmethione:2-demthylmenaquinone methyltransferase (menaquinone 7), reversed (AMMQT7rev), EC 2.1.1.163
   S-Adenosyl-L-homocysteine + H+ + Menaquinone 7 => 2-Demethylmenaquinone 7 + S-Adenosyl-L-methionine  (cytosol)
   MetaNetX MNXR81103

6. 1,4-dihydroxy-2-naphthoate polyprenyltransferase (DHNAOT7), EC 2.5.1.74
   2-Demethylmenaquinone 7 + CO2 + NADH + Diphosphate => 1,4-Dihydroxy-2-naphthoate + all-trans-Heptaprenyl diphosphate + NAD+  (cytosol)
   MetaNetX MNXR79883

7. 1,4-dihydroxy-2-naphthoate octaprenyltransferase (DHNAOT4), EC 2.5.1.74
   1,4-Dihydroxy-2-naphthoate + H+ + all-trans-Octaprenyl diphosphate => 2-Demethylmenaquinol 8 + CO2 + Diphosphate  (cytosol)
   MetaNetX MNXR55224

8. S-adenosylmethione:2-demthylmenaquinole methyltransferase (menaquinone 8) (AMMQLT8), EC 2.1.1.163
   2-Demethylmenaquinol 8 + S-Adenosyl-L-methionine => S-Adenosyl-L-homocysteine + H+ + Menaquinol 8  (cytosol)
   MetaNetX MNXR710

9. 2-heptaprenyl-1,4-naphthoquinone methyltransferase (EC 2.1.1.163) (PHYQS), EC 2.1.1.-
   S-Adenosyl-L-methionine + Demethylphylloquinone <=> S-Adenosyl-L-homocysteine + H+ + phylloquinone  (cytosol)
   Genes: C823_RS25225
   MetaNetX MNXR74897

10. S-adenosylmethione:2-demthylmenaquinone methyltransferase (menaquinone 8) (AMMQT8)
   2-Demethylmenaquinone 8 + S-Adenosyl-L-methionine => S-Adenosyl-L-homocysteine + H+ + Menaquinone 8  (cytosol)
   Genes: C823_RS25225

11. 2-Octaprenylphenol hydroxylase (anaerobic) (OPHHX3)
   2-Octaprenylphenol + 2 ATP + 3 H2O + NAD+ => 2-Octaprenyl-6-hydroxyphenol + 2 ADP + 3 H+ + NADH + 2 phosphate  (cytosol)
   MetaNetX MNXR3981